# Zpz_sc00148.1.g00590.1.sm.mk targets (part 5 of 5)

Organism: Zoysia pacifica
Source: PlantRegMap
Method: promoter motif matches that lie in conserved elements or pass the FunTFBS conservation filter

Targets with a motif in a conserved element, continued:
Zpz_sc00793.1.g00220.1.am.mk Zpz_sc00022.1.g00350.1.sm.mk Zpz_sc00986.1.g00150.1.sm.mk Zpz_sc01314.1.g00170.1.sm.mkhc Zpz_sc02799.1.g00010.1.sm.mkhc Zpz_sc00935.1.g00190.1.sm.mkhc Zpz_sc01711.1.g00070.1.sm.mk Zpz_sc01944.1.g00030.1.sm.mkhc Zpz_sc00896.1.g00130.1.sm.mk Zpz_sc01032.1.g00030.1.am.mkhc Zpz_sc00278.1.g00190.1.am.mkhc Zpz_sc01439.1.g00050.1.sm.mkhc Zpz_sc01870.1.g00050.1.am.mk Zpz_sc00979.1.g00150.1.am.mk Zpz_sc00620.1.g00020.1.am.mk Zpz_sc00237.1.g00560.1.am.mk Zpz_sc01248.1.g00250.1.sm.mk Zpz_sc01161.1.g00200.1.sm.mkhc Zpz_sc01296.1.g00160.1.sm.mk Zpz_sc00155.1.g00190.1.sm.mk Zpz_sc00547.1.g00070.1.sm.mkhc Zpz_sc00032.1.g00340.1.am.mk Zpz_sc02734.1.g00080.1.am.mk Zpz_sc02401.1.g00090.1.sm.mkhc Zpz_sc00029.1.g00820.1.sm.mk
Zpz_sc00097.1.g00050.1.sm.mkhc Zpz_sc00713.1.g00260.1.am.mk Zpz_sc01603.1.g00080.1.am.mk Zpz_sc00344.1.g00150.1.sm.mk Zpz_sc02636.1.g00080.1.sm.mkhc Zpz_sc01082.1.g00110.1.am.mk Zpz_sc03202.1.g00060.1.sm.mkhc Zpz_sc00964.1.g00260.1.sm.mk Zpz_sc01802.1.g00070.1.am.mkhc Zpz_sc01067.1.g00090.1.es.mkhc Zpz_sc00534.1.g00120.1.sm.mkhc Zpz_sc00253.1.g00370.1.am.mk Zpz_sc00052.1.g00290.1.am.mk Zpz_sc02964.1.g00030.1.sm.mkhc Zpz_sc00620.1.g00070.1.am.mk Zpz_sc00277.1.g00100.1.sm.mkhc Zpz_sc04108.1.g00020.1.sm.mk Zpz_sc03582.1.g00100.1.am.mk Zpz_sc00511.1.g00050.1.sm.mk Zpz_sc02395.1.g00100.1.sm.mkhc Zpz_sc01825.1.g00090.1.sm.mkhc Zpz_sc00047.1.g00020.1.am.mkhc Zpz_sc00086.1.g00330.1.am.mk Zpz_sc01882.1.g00110.1.sm.mkhc Zpz_sc00001.1.g00990.1.sm.mkhc
Zpz_sc00418.1.g00010.1.am.mk Zpz_sc00496.1.g00190.1.am.mk Zpz_sc01309.1.g00050.1.sm.mkhc Zpz_sc02768.1.g00050.1.sm.mk Zpz_sc00823.1.g00200.1.sm.mk Zpz_sc00434.1.g00270.1.am.mk Zpz_sc00090.1.g00580.1.am.mk Zpz_sc01808.1.g00140.1.am.mkhc Zpz_sc00297.1.g00180.1.am.mk Zpz_sc01336.1.g00130.1.sm.mkhc Zpz_sc01455.1.g00040.1.sm.mk Zpz_sc01134.1.g00090.1.am.mk Zpz_sc00900.1.g00110.1.sm.mkhc Zpz_sc00206.1.g00150.1.sm.mk Zpz_sc00208.1.g00110.1.sm.mk Zpz_sc01449.1.g00050.1.sm.mk Zpz_sc00381.1.g00180.1.sm.mkhc Zpz_sc01511.1.g00040.1.sm.mk Zpz_sc02240.1.g00010.1.sm.mk Zpz_sc00004.1.g01280.1.sm.mkhc Zpz_sc00017.1.g01020.1.am.mk Zpz_sc02919.1.g00080.1.sm.mk Zpz_sc00780.1.g00210.1.am.mk Zpz_sc02388.1.g00090.1.sm.mk Zpz_sc00509.1.g00160.1.sm.mkhc
Zpz_sc01294.1.g00130.1.sm.mkhc Zpz_sc00232.1.g00550.1.am.mk Zpz_sc04093.1.g00010.1.am.mkhc Zpz_sc01051.1.g00140.1.sm.mkhc Zpz_sc04757.1.g00020.1.am.mk Zpz_sc04319.1.g00020.1.sm.mkhc Zpz_sc03515.1.g00030.1.sm.mkhc Zpz_sc01103.1.g00250.1.sm.mk Zpz_sc00143.1.g00250.1.sm.mkhc Zpz_sc00110.1.g00110.1.am.mkhc Zpz_sc00020.1.g01030.1.am.mk Zpz_sc03161.1.g00070.1.sm.mk Zpz_sc00077.1.g00860.1.am.mk Zpz_sc03944.1.g00020.1.sm.mkhc Zpz_sc00053.1.g00620.1.am.mk Zpz_sc02446.1.g00100.1.sm.mk Zpz_sc00109.1.g00560.1.sm.mkhc Zpz_sc00845.1.g00140.1.sm.mk Zpz_sc03188.1.g00020.1.sm.mkhc Zpz_sc00670.1.g00110.1.am.mk Zpz_sc00393.1.g00300.1.am.mk Zpz_sc01147.1.g00110.1.am.mk Zpz_sc01141.1.g00030.1.sm.mkhc Zpz_sc00499.1.g00250.1.am.mkhc Zpz_sc03811.1.g00010.1.am.mk
Zpz_sc00998.1.g00280.1.am.mk Zpz_sc01988.1.g00140.1.am.mk Zpz_sc01113.1.g00060.1.am.mk Zpz_sc00444.1.g00180.1.am.mk Zpz_sc01770.1.g00070.1.am.mk Zpz_sc01213.1.g00140.1.am.mk Zpz_sc02036.1.g00120.1.sm.mk Zpz_sc02958.1.g00090.1.am.mk Zpz_sc00240.1.g00080.1.sm.mk Zpz_sc01013.1.g00050.1.sm.mk Zpz_sc00529.1.g00260.1.am.mk Zpz_sc02609.1.g00060.1.sm.mkhc Zpz_sc00366.1.g00270.1.sm.mk Zpz_sc00459.1.g00060.1.sm.mkhc Zpz_sc00506.1.g00080.1.am.mkhc Zpz_sc00966.1.g00190.1.sm.mk Zpz_sc03229.1.g00070.1.sm.mkhc Zpz_sc01826.1.g00010.1.sm.mkhc Zpz_sc00221.1.g00270.1.sm.mkhc Zpz_sc01579.1.g00130.1.sm.mkhc Zpz_sc00165.1.g00130.1.sm.mk Zpz_sc02014.1.g00030.1.am.mkhc Zpz_sc02153.1.g00020.1.sm.mk Zpz_sc01705.1.g00030.1.sm.mk Zpz_sc00289.1.g00180.1.sm.mkhc
Zpz_sc00243.1.g00170.1.am.mkhc Zpz_sc01414.1.g00120.1.sm.mkhc Zpz_sc00050.1.g00670.1.sm.mkhc Zpz_sc01935.1.g00020.1.am.mk Zpz_sc05026.1.g00050.1.sm.mk Zpz_sc00927.1.g00020.1.sm.mkhc Zpz_sc00046.1.g01020.1.sm.mk Zpz_sc00316.1.g00360.1.am.mkhc Zpz_sc01248.1.g00110.1.am.mk Zpz_sc04491.1.g00010.1.sm.mk Zpz_sc02788.1.g00050.1.sm.mkhc Zpz_sc02998.1.g00040.1.am.mk Zpz_sc01478.1.g00220.1.am.mk Zpz_sc00117.1.g00100.1.sm.mkhc Zpz_sc01871.1.g00120.1.sm.mkhc Zpz_sc00697.1.g00120.1.sm.mkhc Zpz_sc00278.1.g00440.1.am.mkhc Zpz_sc00148.1.g00130.1.sm.mk Zpz_sc00434.1.g00080.1.sm.mkhc Zpz_sc01256.1.g00170.1.sm.mk Zpz_sc01149.1.g00040.1.sm.mk Zpz_sc00117.1.g00190.1.am.mk Zpz_sc01292.1.g00200.1.sm.mk Zpz_sc01469.1.g00050.1.sm.mkhc Zpz_sc00688.1.g00130.1.sm.mkhc
Zpz_sc00001.1.g02650.1.sm.mkhc Zpz_sc03088.1.g00020.1.sm.mkhc Zpz_sc00721.1.g00160.1.sm.mk Zpz_sc00302.1.g00180.1.sm.mkhc Zpz_sc00411.1.g00300.1.sm.mkhc Zpz_sc00013.1.g00520.1.am.mk Zpz_sc01042.1.g00200.1.sm.mkhc Zpz_sc00406.1.g00260.1.sm.mk Zpz_sc00153.1.g00180.1.sm.mk Zpz_sc02159.1.g00140.1.am.mk Zpz_sc00308.1.g00070.1.am.mk Zpz_sc01733.1.g00190.1.sm.mkhc Zpz_sc00703.1.g00100.1.am.mk Zpz_sc00164.1.g00160.1.am.mk Zpz_sc01846.1.g00160.1.am.mk Zpz_sc01993.1.g00050.1.sm.mkhc Zpz_sc00268.1.g00200.1.sm.mk Zpz_sc02364.1.g00040.1.sm.mk Zpz_sc00031.1.g00760.1.sm.mkhc Zpz_sc02498.1.g00020.1.am.mk Zpz_sc01289.1.g00120.1.sm.mk Zpz_sc02324.1.g00070.1.am.mk Zpz_sc00019.1.g00220.1.am.mkhc Zpz_sc00003.1.g00770.1.am.mk Zpz_sc03881.1.g00050.1.sm.mkhc
Zpz_sc01789.1.g00060.1.sm.mkhc Zpz_sc00036.1.g01110.1.sm.mk Zpz_sc02528.1.g00030.1.sm.mkhc Zpz_sc00414.1.g00370.1.am.mk Zpz_sc00137.1.g00050.1.sm.mk Zpz_sc02786.1.g00040.1.sm.mk Zpz_sc02816.1.g00060.1.am.mk Zpz_sc02576.1.g00140.1.am.mk Zpz_sc00418.1.g00190.1.sm.mkhc Zpz_sc00717.1.g00060.1.sm.mkhc Zpz_sc00342.1.g00030.1.sm.mk Zpz_sc04785.1.g00010.1.sm.mkhc Zpz_sc00707.1.g00150.1.sm.mkhc Zpz_sc04650.1.g00030.1.am.mk Zpz_sc01555.1.g00100.1.sm.mk Zpz_sc03872.1.g00030.1.sm.mk Zpz_sc00940.1.g00200.1.sm.mk Zpz_sc00137.1.g00210.1.sm.mkhc Zpz_sc00003.1.g00590.1.sm.mk Zpz_sc00986.1.g00210.1.sm.mkhc Zpz_sc01245.1.g00230.1.sm.mkhc Zpz_sc00083.1.g00260.1.sm.mk Zpz_sc00782.1.g00210.1.sm.mkhc Zpz_sc00829.1.g00110.1.sm.mkhc Zpz_sc01172.1.g00190.1.am.mkhc
Zpz_sc00764.1.g00230.1.sm.mk Zpz_sc04372.1.g00010.1.am.mk Zpz_sc00394.1.g00230.1.sm.mk Zpz_sc03449.1.g00060.1.am.mk Zpz_sc02891.1.g00100.1.am.mkhc Zpz_sc02067.1.g00080.1.sm.mkhc Zpz_sc01972.1.g00090.1.am.mk Zpz_sc00201.1.g00010.1.sm.mk Zpz_sc01057.1.g00150.1.sm.mk Zpz_sc00016.1.g00520.1.sm.mkhc Zpz_sc00007.1.g01830.1.am.mk Zpz_sc02254.1.g00150.1.am.mk Zpz_sc01397.1.g00190.1.sm.mk Zpz_sc00339.1.g00350.1.am.mk Zpz_sc01455.1.g00100.1.am.mk Zpz_sc01248.1.g00020.1.sm.mk Zpz_sc02391.1.g00100.1.sm.mkhc Zpz_sc00168.1.g00280.1.sm.mk Zpz_sc01782.1.g00050.1.sm.mk Zpz_sc03030.1.g00050.1.sm.mkhc Zpz_sc00145.1.g00370.1.sm.mkhc Zpz_sc03298.1.g00040.1.sm.mk Zpz_sc01662.1.g00150.1.sm.mkhc Zpz_sc00011.1.g00540.1.am.mk Zpz_sc01396.1.g00010.1.sm.mk
Zpz_sc01696.1.g00210.1.sm.mkhc Zpz_sc00506.1.g00170.1.am.mk Zpz_sc01808.1.g00090.1.sm.mk Zpz_sc02219.1.g00030.1.sm.mkhc Zpz_sc00746.1.g00070.1.sm.mkhc Zpz_sc03136.1.g00050.1.sm.mkhc Zpz_sc00111.1.g00410.1.es.mkhc Zpz_sc00918.1.g00040.1.am.mk Zpz_sc03060.1.g00080.1.am.mk Zpz_sc00555.1.g00100.1.sm.mkhc Zpz_sc02996.1.g00110.1.sm.mkhc Zpz_sc00900.1.g00180.1.am.mkhc Zpz_sc00088.1.g00440.1.sm.mkhc Zpz_sc00524.1.g00220.1.am.mk Zpz_sc00001.1.g01780.1.sm.mkhc Zpz_sc00472.1.g00220.1.am.mk Zpz_sc01852.1.g00060.1.sm.mk Zpz_sc02666.1.g00040.1.am.mk Zpz_sc00033.1.g00770.1.sm.mkhc Zpz_sc00647.1.g00140.1.sm.mk Zpz_sc00587.1.g00030.1.sm.mk Zpz_sc00990.1.g00060.1.am.mk Zpz_sc01154.1.g00190.1.am.mk Zpz_sc00080.1.g00260.1.am.mk Zpz_sc02958.1.g00010.1.sm.mkhc
Zpz_sc00015.1.g00680.1.am.mkhc Zpz_sc00591.1.g00020.1.sm.mkhc Zpz_sc02118.1.g00020.1.am.mkhc Zpz_sc01201.1.g00120.1.sm.mkhc Zpz_sc03306.1.g00010.1.sm.mkhc Zpz_sc00621.1.g00170.1.sm.mk Zpz_sc00353.1.g00040.1.am.mk Zpz_sc00181.1.g00450.1.sm.mk Zpz_sc00196.1.g00210.1.sm.mk Zpz_sc00239.1.g00120.1.sm.mk Zpz_sc00338.1.g00170.1.sm.mkhc Zpz_sc00553.1.g00250.1.sm.mk Zpz_sc00634.1.g00150.1.am.mkhc Zpz_sc00109.1.g00640.1.sm.mkhc Zpz_sc01464.1.g00060.1.sm.mkhc Zpz_sc00532.1.g00100.1.sm.mkhc Zpz_sc03819.1.g00030.1.sm.mk Zpz_sc00095.1.g00420.1.am.mk Zpz_sc02114.1.g00090.1.am.mkhc Zpz_sc00004.1.g00220.1.sm.mkhc Zpz_sc00148.1.g00050.1.sm.mkhc Zpz_sc00146.1.g00690.1.am.mk Zpz_sc00315.1.g00060.1.am.mk Zpz_sc00358.1.g00320.1.sm.mk Zpz_sc02804.1.g00160.1.sm.mkhc
Zpz_sc00086.1.g00700.1.sm.mkhc Zpz_sc00132.1.g00530.1.sm.mk Zpz_sc00336.1.g00120.1.sm.mkhc Zpz_sc02302.1.g00020.1.sm.mkhc Zpz_sc01862.1.g00030.1.sm.mk Zpz_sc01272.1.g00240.1.sm.mk Zpz_sc02458.1.g00040.1.sm.mkhc Zpz_sc00623.1.g00150.1.am.mk Zpz_sc00764.1.g00190.1.am.mk Zpz_sc02991.1.g00020.1.sm.mkhc Zpz_sc00945.1.g00070.1.sm.mkhc Zpz_sc02465.1.g00110.1.sm.mk Zpz_sc00499.1.g00150.1.sm.mk Zpz_sc04120.1.g00020.1.sm.mkhc Zpz_sc01201.1.g00090.1.am.mk Zpz_sc00854.1.g00070.1.sm.mkhc Zpz_sc04528.1.g00040.1.sm.mkhc Zpz_sc02239.1.g00060.1.am.mkhc Zpz_sc01521.1.g00070.1.sm.mkhc Zpz_sc00148.1.g00320.1.sm.mk Zpz_sc02356.1.g00020.1.am.mk Zpz_sc00546.1.g00070.1.am.mk Zpz_sc00079.1.g00480.1.sm.mkhc Zpz_sc02833.1.g00050.1.sm.mkhc Zpz_sc02127.1.g00050.1.am.mk
Zpz_sc00026.1.g01170.1.sm.mkhc Zpz_sc04689.1.g00040.1.am.mk Zpz_sc02647.1.g00110.1.sm.mkhc Zpz_sc03935.1.g00040.1.sm.mk Zpz_sc00240.1.g00090.1.sm.mkhc Zpz_sc00713.1.g00120.1.sm.mkhc Zpz_sc00090.1.g00370.1.am.mk Zpz_sc00115.1.g00180.1.am.mk Zpz_sc01602.1.g00160.1.am.mk Zpz_sc00441.1.g00180.1.sm.mkhc Zpz_sc02482.1.g00050.1.sm.mkhc Zpz_sc02278.1.g00030.1.am.mkhc Zpz_sc00006.1.g00490.1.am.mk Zpz_sc01096.1.g00130.1.sm.mk Zpz_sc03540.1.g00050.1.am.mk Zpz_sc00007.1.g00020.1.am.mk Zpz_sc00567.1.g00180.1.am.mk Zpz_sc00242.1.g00070.1.am.mkhc Zpz_sc01200.1.g00100.1.sm.mkhc Zpz_sc01066.1.g00280.1.am.mk Zpz_sc02307.1.g00110.1.sm.mk Zpz_sc00957.1.g00120.1.sm.mkhc Zpz_sc01724.1.g00080.1.sm.mkhc Zpz_sc01547.1.g00030.1.am.mkhc Zpz_sc01508.1.g00020.1.es.mkhc
Zpz_sc02110.1.g00120.1.am.mkhc Zpz_sc01919.1.g00220.1.am.mk Zpz_sc00904.1.g00100.1.sm.mkhc Zpz_sc00733.1.g00020.1.am.mk Zpz_sc00017.1.g00340.1.am.mkhc Zpz_sc02421.1.g00070.1.am.mk Zpz_sc01792.1.g00030.1.sm.mkhc Zpz_sc02924.1.g00010.1.sm.mkhc Zpz_sc01771.1.g00040.1.sm.mk Zpz_sc00063.1.g00470.1.sm.mkhc Zpz_sc00215.1.g00130.1.sm.mk Zpz_sc00086.1.g00300.1.sm.mk Zpz_sc00941.1.g00100.1.sm.mkhc Zpz_sc01989.1.g00030.1.es.mkhc Zpz_sc00058.1.g00520.1.am.mk Zpz_sc00703.1.g00210.1.am.mk Zpz_sc03187.1.g00010.1.sm.mkhc Zpz_sc02448.1.g00120.1.am.mk Zpz_sc04119.1.g00010.1.sm.mkhc Zpz_sc00239.1.g00020.1.sm.mk Zpz_sc03841.1.g00040.1.sm.mk Zpz_sc00778.1.g00080.1.sm.mkhc Zpz_sc01257.1.g00200.1.sm.mkhc Zpz_sc02946.1.g00020.1.am.mk Zpz_sc00003.1.g01900.1.am.mk
Zpz_sc00148.1.g00120.1.sm.mkhc Zpz_sc05000.1.g00050.1.am.mk Zpz_sc02765.1.g00030.1.sm.mkhc Zpz_sc00339.1.g00120.1.sm.mkhc Zpz_sc00691.1.g00150.1.am.mk Zpz_sc00113.1.g00670.1.sm.mkhc Zpz_sc00660.1.g00080.1.am.mk Zpz_sc01531.1.g00140.1.sm.mkhc Zpz_sc00412.1.g00300.1.sm.mk Zpz_sc00289.1.g00040.1.sm.mkhc Zpz_sc01527.1.g00110.1.sm.mkhc Zpz_sc01080.1.g00250.1.am.mk Zpz_sc00717.1.g00310.1.am.mk Zpz_sc01245.1.g00100.1.am.mk Zpz_sc00031.1.g00010.1.am.mk Zpz_sc01594.1.g00110.1.sm.mkhc Zpz_sc00580.1.g00160.1.am.mkhc Zpz_sc03840.1.g00010.1.am.mk Zpz_sc00013.1.g01230.1.sm.mk Zpz_sc00007.1.g00470.1.sm.mk Zpz_sc00406.1.g00280.1.am.mk Zpz_sc01977.1.g00020.1.am.mk Zpz_sc02416.1.g00070.1.am.mkhc Zpz_sc02109.1.g00120.1.sm.mk Zpz_sc00158.1.g00090.1.am.mkhc
Zpz_sc02611.1.g00010.1.am.mk Zpz_sc02863.1.g00060.1.am.mk Zpz_sc01254.1.g00190.1.am.mk Zpz_sc00036.1.g00660.1.sm.mk Zpz_sc01420.1.g00060.1.am.mk Zpz_sc00276.1.g00280.1.am.mk Zpz_sc00448.1.g00090.1.sm.mkhc Zpz_sc00132.1.g00380.1.es.mkhc Zpz_sc00686.1.g00220.1.sm.mkhc Zpz_sc03665.1.g00040.1.sm.mkhc Zpz_sc00235.1.g00430.1.sm.mk Zpz_sc00192.1.g00010.1.am.mk Zpz_sc01408.1.g00130.1.am.mk Zpz_sc01352.1.g00170.1.am.mk Zpz_sc04086.1.g00020.1.sm.mkhc Zpz_sc01727.1.g00110.1.am.mk Zpz_sc00889.1.g00300.1.am.mkhc Zpz_sc01124.1.g00040.1.sm.mk Zpz_sc00022.1.g00640.1.sm.mk Zpz_sc01528.1.g00070.1.am.mk Zpz_sc00206.1.g00390.1.am.mk Zpz_sc01680.1.g00060.1.am.mk Zpz_sc00017.1.g00750.1.sm.mkhc Zpz_sc01297.1.g00020.1.am.mkhc Zpz_sc00244.1.g00260.1.am.mk
Zpz_sc00372.1.g00170.1.sm.mkhc Zpz_sc02116.1.g00090.1.sm.mk Zpz_sc00003.1.g02170.1.am.mk Zpz_sc00508.1.g00020.1.sm.mk Zpz_sc00265.1.g00040.1.sm.mkhc Zpz_sc01129.1.g00140.1.am.mk Zpz_sc00297.1.g00160.1.sm.mk Zpz_sc00137.1.g00310.1.sm.mk Zpz_sc00830.1.g00080.1.sm.mkhc Zpz_sc01722.1.g00040.1.sm.mkhc Zpz_sc00712.1.g00150.1.sm.mkhc Zpz_sc01373.1.g00200.1.sm.mkhc Zpz_sc00894.1.g00160.1.sm.mk Zpz_sc02069.1.g00140.1.am.mkhc Zpz_sc00356.1.g00080.1.am.mk Zpz_sc00598.1.g00260.1.sm.mk Zpz_sc01603.1.g00020.1.sm.mkhc Zpz_sc00657.1.g00210.1.sm.mkhc Zpz_sc02506.1.g00050.1.sm.mkhc Zpz_sc01308.1.g00020.1.sm.mkhc Zpz_sc00738.1.g00190.1.am.mk Zpz_sc03269.1.g00060.1.sm.mk Zpz_sc01700.1.g00100.1.am.mk Zpz_sc00261.1.g00510.1.am.mk Zpz_sc00060.1.g00720.1.am.mk
Zpz_sc00209.1.g00250.1.sm.mkhc Zpz_sc00222.1.g00100.1.sm.mkhc Zpz_sc02108.1.g00060.1.am.mk Zpz_sc00279.1.g00280.1.sm.mkhc Zpz_sc02837.1.g00070.1.sm.mkhc Zpz_sc00014.1.g00170.1.sm.mk Zpz_sc00446.1.g00130.1.sm.mkhc Zpz_sc00310.1.g00250.1.am.mk Zpz_sc00858.1.g00180.1.am.mkhc Zpz_sc00213.1.g00100.1.sm.mkhc Zpz_sc02465.1.g00070.1.sm.mkhc Zpz_sc01717.1.g00080.1.sm.mkhc Zpz_sc00318.1.g00190.1.am.mk Zpz_sc03662.1.g00030.1.sm.mkhc Zpz_sc03135.1.g00060.1.am.mkhc Zpz_sc02953.1.g00050.1.am.mk Zpz_sc01502.1.g00200.1.am.mk Zpz_sc00282.1.g00270.1.am.mk Zpz_sc00016.1.g01160.1.sm.mkhc Zpz_sc01826.1.g00060.1.sm.mkhc Zpz_sc01524.1.g00050.1.am.mk Zpz_sc00535.1.g00380.1.sm.mk Zpz_sc00444.1.g00260.1.sm.mkhc Zpz_sc04043.1.g00060.1.am.mk Zpz_sc00767.1.g00050.1.sm.mkhc
Zpz_sc01244.1.g00070.1.am.mk Zpz_sc00263.1.g00410.1.sm.mkhc Zpz_sc03545.1.g00060.1.sm.mkhc Zpz_sc00550.1.g00160.1.sm.mk Zpz_sc03355.1.g00010.1.am.mk Zpz_sc00130.1.g00180.1.sm.mkhc Zpz_sc00277.1.g00170.1.sm.mk Zpz_sc00350.1.g00100.1.sm.mk Zpz_sc00780.1.g00350.1.am.mk Zpz_sc00671.1.g00220.1.am.mk Zpz_sc00586.1.g00250.1.sm.mk Zpz_sc03089.1.g00050.1.sm.mkhc Zpz_sc00499.1.g00140.1.am.mk Zpz_sc00370.1.g00250.1.am.mk Zpz_sc01124.1.g00200.1.sm.mkhc Zpz_sc01165.1.g00040.1.sm.mkhc Zpz_sc00609.1.g00290.1.am.mk Zpz_sc00001.1.g01750.1.sm.mkhc Zpz_sc00961.1.g00090.1.am.mk Zpz_sc03786.1.g00030.1.am.mk Zpz_sc00364.1.g00170.1.sm.mkhc Zpz_sc01694.1.g00050.1.sm.mkhc Zpz_sc00017.1.g00630.1.am.mkhc Zpz_sc00084.1.g00510.1.sm.mkhc Zpz_sc01862.1.g00070.1.sm.mkhc
Zpz_sc00001.1.g01800.1.am.mk Zpz_sc03668.1.g00080.1.am.mk Zpz_sc01374.1.g00040.1.sm.mkhc Zpz_sc00565.1.g00140.1.am.mkhc Zpz_sc02269.1.g00080.1.am.mk Zpz_sc00368.1.g00450.1.am.mk Zpz_sc00097.1.g00630.1.am.mk Zpz_sc01681.1.g00050.1.sm.mk Zpz_sc00130.1.g00140.1.sm.mk Zpz_sc04041.1.g00040.1.am.mk Zpz_sc02090.1.g00040.1.sm.mkhc Zpz_sc01579.1.g00080.1.sm.mkhc Zpz_sc02664.1.g00060.1.am.mk Zpz_sc04099.1.g00020.1.am.mk Zpz_sc01175.1.g00120.1.sm.mk Zpz_sc02647.1.g00120.1.sm.mk Zpz_sc01703.1.g00110.1.am.mk Zpz_sc00109.1.g00540.1.sm.mkhc Zpz_sc00034.1.g00640.1.sm.mkhc Zpz_sc00141.1.g00340.1.sm.mk Zpz_sc00013.1.g00270.1.am.mkhc Zpz_sc01694.1.g00060.1.sm.mkhc Zpz_sc01431.1.g00180.1.am.mk Zpz_sc00148.1.g00460.1.sm.mkhc Zpz_sc02874.1.g00060.1.sm.mkhc
Zpz_sc01701.1.g00070.1.am.mkhc Zpz_sc01543.1.g00040.1.am.mk Zpz_sc01790.1.g00030.1.am.mk Zpz_sc00029.1.g00950.1.sm.mkhc Zpz_sc03573.1.g00070.1.sm.mkhc Zpz_sc03007.1.g00120.1.am.mk Zpz_sc00509.1.g00140.1.am.mk Zpz_sc04158.1.g00050.1.am.mk Zpz_sc02243.1.g00110.1.sm.mkhc Zpz_sc00028.1.g00270.1.sm.mk Zpz_sc01913.1.g00090.1.sm.mkhc Zpz_sc02722.1.g00030.1.am.mkhc Zpz_sc00058.1.g00160.1.am.mk Zpz_sc04139.1.g00030.1.am.mk Zpz_sc01459.1.g00010.1.sm.mkhc Zpz_sc04151.1.g00020.1.sm.mk Zpz_sc02059.1.g00070.1.sm.mkhc Zpz_sc00001.1.g01160.1.sm.mkhc Zpz_sc02412.1.g00020.1.am.mk Zpz_sc03824.1.g00060.1.am.mkhc Zpz_sc00257.1.g00220.1.sm.mk Zpz_sc02452.1.g00020.1.sm.mkhc Zpz_sc00314.1.g00030.1.am.mk Zpz_sc00095.1.g00740.1.am.mk Zpz_sc01556.1.g00130.1.sm.mkhc
Zpz_sc02035.1.g00060.1.sm.mkhc Zpz_sc01027.1.g00030.1.am.mk Zpz_sc04136.1.g00060.1.sm.mk Zpz_sc02583.1.g00060.1.sm.mkhc Zpz_sc00547.1.g00020.1.am.mk Zpz_sc01466.1.g00120.1.sm.mk Zpz_sc03722.1.g00010.1.am.mk Zpz_sc04484.1.g00010.1.sm.mkhc Zpz_sc00245.1.g00320.1.sm.mkhc Zpz_sc00084.1.g00690.1.sm.mkhc Zpz_sc00127.1.g00620.1.sm.mkhc Zpz_sc00371.1.g00420.1.sm.mk Zpz_sc00709.1.g00050.1.am.mk Zpz_sc00254.1.g00170.1.sm.mkhc Zpz_sc00032.1.g00470.1.am.mk Zpz_sc00223.1.g00120.1.sm.mkhc Zpz_sc02366.1.g00110.1.sm.mkhc Zpz_sc01717.1.g00030.1.sm.mkhc Zpz_sc00857.1.g00200.1.am.mk Zpz_sc00552.1.g00110.1.sm.mkhc Zpz_sc03166.1.g00010.1.am.mk Zpz_sc02664.1.g00020.1.sm.mk Zpz_sc00003.1.g02030.1.sm.mkhc Zpz_sc02250.1.g00030.1.sm.mkhc Zpz_sc02800.1.g00060.1.sm.mkhc
Zpz_sc00469.1.g00020.1.am.mk Zpz_sc00315.1.g00020.1.sm.mkhc Zpz_sc03585.1.g00020.1.sm.mkhc Zpz_sc01485.1.g00070.1.am.mk Zpz_sc00003.1.g02180.1.am.mk Zpz_sc00301.1.g00280.1.am.mkhc Zpz_sc00314.1.g00150.1.am.mk Zpz_sc01019.1.g00260.1.am.mkhc Zpz_sc00471.1.g00170.1.am.mk Zpz_sc00243.1.g00180.1.sm.mk Zpz_sc03546.1.g00030.1.sm.mk Zpz_sc02610.1.g00110.1.sm.mkhc Zpz_sc01405.1.g00190.1.sm.mkhc Zpz_sc02361.1.g00040.1.sm.mkhc Zpz_sc01699.1.g00030.1.am.mkhc Zpz_sc00293.1.g00080.1.am.mk Zpz_sc00707.1.g00080.1.sm.mk Zpz_sc00036.1.g00990.1.sm.mkhc Zpz_sc03728.1.g00040.1.am.mk Zpz_sc00018.1.g00570.1.am.mk Zpz_sc01286.1.g00080.1.sm.mkhc Zpz_sc01055.1.g00200.1.sm.mkhc Zpz_sc01440.1.g00030.1.sm.mk Zpz_sc01365.1.g00040.1.sm.mkhc Zpz_sc00182.1.g00030.1.sm.mkhc
Zpz_sc00346.1.g00330.1.sm.mkhc Zpz_sc00539.1.g00030.1.am.mk Zpz_sc01966.1.g00110.1.am.mk Zpz_sc01218.1.g00220.1.am.mkhc Zpz_sc00526.1.g00170.1.am.mk Zpz_sc03269.1.g00040.1.am.mk Zpz_sc00257.1.g00150.1.sm.mkhc Zpz_sc03716.1.g00050.1.sm.mk Zpz_sc00911.1.g00040.1.am.mk Zpz_sc02393.1.g00070.1.sm.mkhc Zpz_sc01893.1.g00140.1.am.mk Zpz_sc00206.1.g00500.1.am.mk Zpz_sc04531.1.g00010.1.sm.mk Zpz_sc00157.1.g00550.1.am.mk Zpz_sc02794.1.g00070.1.am.mk Zpz_sc00592.1.g00230.1.sm.mk Zpz_sc01172.1.g00060.1.sm.mkhc Zpz_sc00948.1.g00060.1.am.mkhc Zpz_sc00225.1.g00180.1.sm.mk Zpz_sc00045.1.g00550.1.am.mk Zpz_sc02976.1.g00010.1.sm.mk Zpz_sc02210.1.g00020.1.sm.mkhc Zpz_sc00016.1.g00270.1.sm.mk Zpz_sc01042.1.g00290.1.am.mk Zpz_sc02627.1.g00110.1.sm.mkhc
Zpz_sc00035.1.g00260.1.sm.mk Zpz_sc01269.1.g00110.1.am.mk Zpz_sc00119.1.g00060.1.am.mk Zpz_sc02997.1.g00050.1.sm.mkhc Zpz_sc00493.1.g00020.1.sm.mkhc Zpz_sc00246.1.g00390.1.sm.mkhc Zpz_sc02281.1.g00020.1.sm.mk Zpz_sc03111.1.g00130.1.sm.mk Zpz_sc01745.1.g00160.1.sm.mkhc Zpz_sc01675.1.g00010.1.am.mk Zpz_sc02080.1.g00070.1.am.mk Zpz_sc01840.1.g00040.1.sm.mkhc Zpz_sc01011.1.g00050.1.am.mk Zpz_sc01369.1.g00090.1.sm.mk Zpz_sc01977.1.g00010.1.am.mk Zpz_sc03884.1.g00040.1.sm.mk Zpz_sc02495.1.g00030.1.sm.mkhc Zpz_sc00277.1.g00090.1.sm.mkhc Zpz_sc00048.1.g00350.1.sm.mk Zpz_sc00309.1.g00260.1.sm.mkhc Zpz_sc02398.1.g00010.1.am.mk Zpz_sc01028.1.g00040.1.sm.mk Zpz_sc00045.1.g00350.1.sm.mkhc Zpz_sc00556.1.g00190.1.sm.mkhc Zpz_sc00595.1.g00320.1.am.mk
Zpz_sc00072.1.g00220.1.sm.mkhc Zpz_sc00746.1.g00140.1.am.mk Zpz_sc00998.1.g00220.1.sm.mk Zpz_sc01882.1.g00100.1.sm.mkhc Zpz_sc02206.1.g00100.1.am.mkhc Zpz_sc00838.1.g00020.1.sm.mkhc Zpz_sc00346.1.g00540.1.am.mk Zpz_sc01932.1.g00110.1.sm.mkhc Zpz_sc01071.1.g00040.1.am.mkhc Zpz_sc00721.1.g00140.1.sm.mkhc Zpz_sc00057.1.g00090.1.am.mk Zpz_sc00374.1.g00320.1.am.mk Zpz_sc00698.1.g00100.1.sm.mk Zpz_sc01373.1.g00210.1.sm.mkhc Zpz_sc01699.1.g00180.1.am.mk Zpz_sc01430.1.g00090.1.am.mk Zpz_sc00121.1.g00680.1.sm.mkhc Zpz_sc01932.1.g00100.1.sm.mkhc Zpz_sc00358.1.g00230.1.sm.mkhc Zpz_sc01154.1.g00130.1.am.mk Zpz_sc00094.1.g00190.1.am.mk Zpz_sc02606.1.g00040.1.am.mk Zpz_sc00584.1.g00120.1.sm.mk Zpz_sc00966.1.g00200.1.sm.mk Zpz_sc00298.1.g00160.1.sm.mkhc
Zpz_sc00458.1.g00040.1.sm.mkhc Zpz_sc03520.1.g00030.1.am.mk Zpz_sc00091.1.g00080.1.sm.mk Zpz_sc00001.1.g02480.1.am.mk Zpz_sc02600.1.g00090.1.am.mk Zpz_sc03981.1.g00060.1.sm.mk Zpz_sc01555.1.g00070.1.sm.mkhc Zpz_sc03215.1.g00040.1.sm.mk Zpz_sc01064.1.g00050.1.sm.mkhc Zpz_sc00002.1.g01110.1.am.mk Zpz_sc00403.1.g00010.1.sm.mkhc Zpz_sc02434.1.g00030.1.am.mk Zpz_sc03023.1.g00030.1.am.mk Zpz_sc00047.1.g00140.1.am.mkhc Zpz_sc00397.1.g00010.1.sm.mkhc Zpz_sc01559.1.g00180.1.sm.mkhc Zpz_sc00194.1.g00170.1.sm.mkhc Zpz_sc01388.1.g00050.1.sm.mkhc Zpz_sc00636.1.g00010.1.sm.mkhc Zpz_sc00924.1.g00090.1.sm.mkhc Zpz_sc00274.1.g00090.1.am.mk Zpz_sc02364.1.g00010.1.sm.mkhc Zpz_sc00851.1.g00230.1.sm.mkhc Zpz_sc00764.1.g00120.1.am.mk Zpz_sc01828.1.g00130.1.am.mkhc
Zpz_sc01671.1.g00100.1.sm.mkhc Zpz_sc03164.1.g00020.1.am.mkhc Zpz_sc00121.1.g00480.1.am.mk Zpz_sc01609.1.g00030.1.sm.mk Zpz_sc00005.1.g00160.1.sm.mkhc Zpz_sc01047.1.g00060.1.sm.mkhc Zpz_sc00274.1.g00010.1.am.mk Zpz_sc03399.1.g00030.1.sm.mk Zpz_sc00142.1.g00640.1.sm.mk Zpz_sc03824.1.g00050.1.am.mk Zpz_sc00506.1.g00140.1.sm.mkhc Zpz_sc02235.1.g00040.1.am.mk Zpz_sc02914.1.g00060.1.am.mk Zpz_sc01086.1.g00240.1.sm.mk Zpz_sc00179.1.g00150.1.sm.mk Zpz_sc01680.1.g00070.1.am.mk Zpz_sc01210.1.g00230.1.am.mk Zpz_sc01103.1.g00180.1.am.mkhc Zpz_sc00031.1.g00050.1.sm.mk Zpz_sc02834.1.g00060.1.sm.mk Zpz_sc01110.1.g00110.1.sm.mkhc Zpz_sc02427.1.g00080.1.sm.mkhc Zpz_sc00003.1.g00380.1.am.mkhc Zpz_sc02026.1.g00130.1.sm.mkhc Zpz_sc00024.1.g00170.1.am.mk
Zpz_sc01687.1.g00150.1.sm.mkhc Zpz_sc01080.1.g00240.1.am.mkhc Zpz_sc02613.1.g00020.1.am.mk Zpz_sc02198.1.g00070.1.am.mk Zpz_sc01521.1.g00080.1.sm.mkhc Zpz_sc00851.1.g00160.1.sm.mkhc Zpz_sc02967.1.g00020.1.sm.mkhc Zpz_sc02569.1.g00040.1.am.mk Zpz_sc00060.1.g00360.1.am.mk Zpz_sc04175.1.g00020.1.sm.mkhc Zpz_sc03152.1.g00040.1.sm.mkhc Zpz_sc00016.1.g01140.1.sm.mk Zpz_sc00107.1.g00220.1.am.mkhc Zpz_sc03371.1.g00050.1.sm.mkhc Zpz_sc00514.1.g00100.1.sm.mk Zpz_sc01413.1.g00030.1.sm.mkhc Zpz_sc05188.1.g00010.1.am.mk Zpz_sc00650.1.g00270.1.sm.mk Zpz_sc00035.1.g00430.1.sm.mkhc Zpz_sc00448.1.g00220.1.sm.mk Zpz_sc00298.1.g00450.1.sm.mk Zpz_sc00539.1.g00100.1.am.mk Zpz_sc00980.1.g00140.1.sm.mkhc Zpz_sc00219.1.g00290.1.sm.mk Zpz_sc00113.1.g00320.1.am.mk
Zpz_sc03114.1.g00030.1.am.mkhc Zpz_sc00016.1.g00040.1.am.mk Zpz_sc00868.1.g00250.1.sm.mkhc Zpz_sc01885.1.g00030.1.sm.mkhc Zpz_sc01294.1.g00050.1.sm.mk Zpz_sc02890.1.g00050.1.sm.mk Zpz_sc01418.1.g00010.1.am.mk Zpz_sc01779.1.g00130.1.sm.mk Zpz_sc00150.1.g00460.1.am.mk Zpz_sc01291.1.g00180.1.am.mk Zpz_sc00604.1.g00010.1.sm.mk Zpz_sc00029.1.g00470.1.am.mk Zpz_sc00986.1.g00130.1.sm.mkhc Zpz_sc01317.1.g00120.1.sm.mkhc Zpz_sc00015.1.g00400.1.am.mk Zpz_sc00121.1.g00240.1.sm.mk Zpz_sc00360.1.g00100.1.sm.mkhc Zpz_sc02463.1.g00140.1.sm.mk Zpz_sc01526.1.g00010.1.am.mk Zpz_sc00823.1.g00090.1.am.mk Zpz_sc02982.1.g00020.1.sm.mkhc Zpz_sc02091.1.g00020.1.am.mk Zpz_sc01260.1.g00100.1.am.mkhc Zpz_sc01086.1.g00100.1.sm.mkhc Zpz_sc03231.1.g00030.1.sm.mk
Zpz_sc02916.1.g00010.1.sm.mk Zpz_sc00702.1.g00190.1.sm.mk Zpz_sc01101.1.g00050.1.am.mk Zpz_sc00253.1.g00300.1.am.mk Zpz_sc04986.1.g00020.1.am.mk Zpz_sc00906.1.g00050.1.sm.mkhc Zpz_sc02026.1.g00070.1.am.mkhc Zpz_sc00002.1.g01080.1.sm.mkhc Zpz_sc00046.1.g00310.1.am.mk Zpz_sc00378.1.g00060.1.sm.mkhc Zpz_sc00470.1.g00210.1.sm.mkhc Zpz_sc00108.1.g00620.1.am.mk Zpz_sc00528.1.g00020.1.am.mk Zpz_sc01417.1.g00190.1.sm.mk Zpz_sc04168.1.g00010.1.sm.mkhc Zpz_sc02198.1.g00050.1.am.mk Zpz_sc04960.1.g00010.1.sm.mk Zpz_sc04086.1.g00010.1.am.mk Zpz_sc01045.1.g00310.1.sm.mkhc Zpz_sc01245.1.g00150.1.sm.mkhc Zpz_sc01014.1.g00030.1.am.mk Zpz_sc00134.1.g00610.1.sm.mkhc Zpz_sc00039.1.g00630.1.sm.mk Zpz_sc00586.1.g00260.1.sm.mk Zpz_sc00001.1.g02400.1.sm.mk
Zpz_sc02336.1.g00100.1.sm.mk Zpz_sc00365.1.g00170.1.sm.mkhc Zpz_sc00472.1.g00360.1.am.mkhc Zpz_sc01046.1.g00050.1.am.mk Zpz_sc00379.1.g00260.1.am.mk Zpz_sc01162.1.g00190.1.sm.mkhc Zpz_sc01515.1.g00030.1.am.mk Zpz_sc00013.1.g00390.1.sm.mkhc Zpz_sc04163.1.g00020.1.am.mk Zpz_sc02405.1.g00150.1.sm.mk Zpz_sc00544.1.g00140.1.am.mk Zpz_sc02060.1.g00060.1.sm.mkhc Zpz_sc00086.1.g00480.1.sm.mkhc Zpz_sc01776.1.g00060.1.sm.mkhc Zpz_sc00868.1.g00120.1.am.mkhc Zpz_sc02075.1.g00180.1.sm.mk Zpz_sc00809.1.g00050.1.sm.mkhc Zpz_sc03909.1.g00030.1.sm.mk Zpz_sc02102.1.g00070.1.sm.mkhc Zpz_sc00947.1.g00060.1.sm.mkhc Zpz_sc00290.1.g00210.1.sm.mk Zpz_sc01556.1.g00180.1.am.mk Zpz_sc00482.1.g00160.1.sm.mkhc Zpz_sc00785.1.g00210.1.am.mk Zpz_sc02037.1.g00090.1.sm.mk
Zpz_sc00146.1.g00550.1.sm.mkhc Zpz_sc01955.1.g00010.1.am.mk Zpz_sc02620.1.g00060.1.sm.mkhc Zpz_sc02893.1.g00020.1.sm.mkhc Zpz_sc01334.1.g00090.1.sm.mkhc Zpz_sc02572.1.g00080.1.am.mkhc Zpz_sc00523.1.g00120.1.am.mk Zpz_sc03730.1.g00020.1.sm.mkhc Zpz_sc00089.1.g00080.1.sm.mkhc Zpz_sc04638.1.g00010.1.sm.mkhc Zpz_sc03221.1.g00060.1.am.mk Zpz_sc02770.1.g00030.1.am.mk Zpz_sc00042.1.g00340.1.sm.mkhc Zpz_sc00289.1.g00080.1.sm.mkhc Zpz_sc00889.1.g00140.1.sm.mkhc Zpz_sc02440.1.g00010.1.sm.mk Zpz_sc01310.1.g00040.1.sm.mkhc Zpz_sc01276.1.g00010.1.am.mk Zpz_sc00220.1.g00030.1.sm.mkhc Zpz_sc02479.1.g00050.1.am.mkhc Zpz_sc02392.1.g00060.1.am.mk Zpz_sc00465.1.g00100.1.am.mk Zpz_sc02378.1.g00050.1.am.mk Zpz_sc00313.1.g00020.1.sm.mkhc Zpz_sc01447.1.g00050.1.sm.mkhc
Zpz_sc00645.1.g00130.1.am.mk Zpz_sc01220.1.g00150.1.am.mk Zpz_sc00013.1.g00710.1.sm.mkhc Zpz_sc03852.1.g00050.1.am.mk Zpz_sc00794.1.g00240.1.sm.mkhc Zpz_sc01507.1.g00040.1.sm.mkhc Zpz_sc00372.1.g00030.1.sm.mkhc Zpz_sc00563.1.g00220.1.sm.mkhc Zpz_sc00934.1.g00040.1.sm.mk Zpz_sc02487.1.g00010.1.am.mk Zpz_sc03941.1.g00020.1.sm.mk Zpz_sc01167.1.g00080.1.sm.mkhc Zpz_sc01067.1.g00010.1.sm.mk Zpz_sc00022.1.g00290.1.sm.mkhc Zpz_sc00175.1.g00030.1.sm.mkhc Zpz_sc01338.1.g00030.1.sm.mkhc Zpz_sc03475.1.g00060.1.am.mkhc Zpz_sc05023.1.g00030.1.sm.mkhc Zpz_sc00148.1.g00510.1.sm.mkhc Zpz_sc00472.1.g00060.1.am.mkhc Zpz_sc00529.1.g00290.1.sm.mkhc Zpz_sc00110.1.g00150.1.am.mk Zpz_sc00419.1.g00190.1.sm.mkhc Zpz_sc00363.1.g00380.1.sm.mkhc Zpz_sc00948.1.g00190.1.am.mk
Zpz_sc02600.1.g00080.1.sm.mkhc Zpz_sc01092.1.g00170.1.am.mk Zpz_sc03773.1.g00040.1.am.mk Zpz_sc00375.1.g00430.1.sm.mkhc Zpz_sc00113.1.g00330.1.am.mk Zpz_sc03103.1.g00080.1.sm.mkhc Zpz_sc02612.1.g00090.1.am.mk Zpz_sc00355.1.g00310.1.am.mkhc Zpz_sc00398.1.g00120.1.sm.mk Zpz_sc02153.1.g00150.1.am.mk Zpz_sc00506.1.g00130.1.sm.mkhc Zpz_sc02720.1.g00090.1.am.mk Zpz_sc01135.1.g00140.1.sm.mk Zpz_sc01101.1.g00220.1.sm.mk Zpz_sc00647.1.g00010.1.sm.mkhc Zpz_sc00556.1.g00180.1.sm.mk Zpz_sc00103.1.g00160.1.sm.mkhc Zpz_sc00932.1.g00080.1.sm.mkhc Zpz_sc01178.1.g00150.1.sm.mkhc Zpz_sc03894.1.g00020.1.am.mkhc Zpz_sc04088.1.g00020.1.am.mk Zpz_sc03538.1.g00040.1.sm.mk Zpz_sc00096.1.g00220.1.sm.mkhc Zpz_sc02908.1.g00020.1.sm.mkhc Zpz_sc01168.1.g00210.1.sm.mkhc
Zpz_sc02931.1.g00030.1.sm.mk Zpz_sc02694.1.g00100.1.am.mk Zpz_sc00966.1.g00150.1.sm.mkhc Zpz_sc01811.1.g00110.1.sm.mk Zpz_sc00318.1.g00330.1.am.mkhc Zpz_sc00812.1.g00230.1.sm.mk Zpz_sc00241.1.g00080.1.am.mk Zpz_sc01397.1.g00170.1.am.mk Zpz_sc01154.1.g00200.1.am.mk Zpz_sc02986.1.g00010.1.sm.mk Zpz_sc02571.1.g00030.1.sm.mkhc Zpz_sc00239.1.g00190.1.sm.mkhc Zpz_sc02627.1.g00020.1.sm.mkhc Zpz_sc03621.1.g00050.1.sm.mk Zpz_sc02529.1.g00030.1.am.mk Zpz_sc00357.1.g00170.1.sm.mk Zpz_sc00286.1.g00240.1.sm.mkhc Zpz_sc00470.1.g00110.1.sm.mkhc Zpz_sc00780.1.g00190.1.sm.mk Zpz_sc03118.1.g00050.1.sm.mk Zpz_sc00730.1.g00090.1.am.mkhc Zpz_sc03585.1.g00080.1.es.mkhc Zpz_sc00292.1.g00360.1.am.mkhc Zpz_sc00284.1.g00060.1.sm.mk Zpz_sc02676.1.g00060.1.am.mkhc
Zpz_sc00189.1.g00120.1.am.mk Zpz_sc04012.1.g00030.1.sm.mk Zpz_sc00078.1.g00010.1.sm.mkhc Zpz_sc04280.1.g00070.1.sm.mk Zpz_sc00779.1.g00100.1.sm.mkhc Zpz_sc00034.1.g00730.1.sm.mkhc Zpz_sc00523.1.g00290.1.sm.mkhc Zpz_sc01421.1.g00080.1.am.mk Zpz_sc00046.1.g00900.1.sm.mkhc Zpz_sc01556.1.g00120.1.sm.mkhc Zpz_sc01096.1.g00100.1.sm.mk Zpz_sc02505.1.g00040.1.am.mkhc Zpz_sc01678.1.g00060.1.am.mk Zpz_sc00631.1.g00010.1.sm.mkhc Zpz_sc01313.1.g00050.1.sm.mkhc Zpz_sc00603.1.g00110.1.am.mk Zpz_sc01523.1.g00040.1.am.mk Zpz_sc00362.1.g00070.1.sm.mk Zpz_sc01568.1.g00020.1.am.mk Zpz_sc00103.1.g00150.1.sm.mk Zpz_sc00917.1.g00080.1.am.mk Zpz_sc00219.1.g00140.1.am.mkhc Zpz_sc01536.1.g00080.1.sm.mkhc Zpz_sc02185.1.g00080.1.sm.mkhc Zpz_sc03028.1.g00020.1.sm.mkhc
Zpz_sc00040.1.g00130.1.sm.mkhc Zpz_sc01689.1.g00190.1.am.mk Zpz_sc00433.1.g00130.1.sm.mkhc Zpz_sc00029.1.g00530.1.sm.mk Zpz_sc00175.1.g00530.1.am.mk Zpz_sc00001.1.g01410.1.am.mkhc Zpz_sc01008.1.g00050.1.am.mk Zpz_sc00340.1.g00020.1.am.mk Zpz_sc01710.1.g00100.1.am.mk Zpz_sc00097.1.g00160.1.sm.mkhc Zpz_sc02913.1.g00050.1.sm.mkhc Zpz_sc00842.1.g00060.1.am.mkhc Zpz_sc02095.1.g00140.1.sm.mkhc Zpz_sc00745.1.g00230.1.sm.mkhc Zpz_sc00638.1.g00050.1.sm.mk Zpz_sc01668.1.g00130.1.sm.mk Zpz_sc00680.1.g00160.1.sm.mkhc Zpz_sc01373.1.g00090.1.sm.mkhc Zpz_sc04352.1.g00010.1.sm.mkhc Zpz_sc00857.1.g00190.1.sm.mkhc Zpz_sc01266.1.g00270.1.sm.mkhc Zpz_sc00046.1.g00720.1.sm.mkhc Zpz_sc03304.1.g00040.1.am.mk Zpz_sc00016.1.g00980.1.am.mkhc Zpz_sc03016.1.g00040.1.am.mk
Zpz_sc01084.1.g00120.1.sm.mkhc Zpz_sc00792.1.g00040.1.sm.mk Zpz_sc00192.1.g00430.1.sm.mk
